Reactions with no subsystem in Thermincola ferriacetica Z 0001
Subsystem of EMBL GEMs Thermincola ferriacetica Z 0001, a genome-scale metabolic model of Thermincola ferriacetica Z 0001. It holds 16 reactions and 13 genes.

1. Alcohol dehydrogenase (propanol) (ALCD3), EC 1.1.1.202
   Nicotinamide adenine dinucleotide + 1-Propanol <-> H+ + Nicotinamide adenine dinucleotide - reduced + Propanal  (cytosol)
   Genes: WP_052218473.1

2. Arsenate reductase (thioredoxin) (ASR2), EC 1.20.4.4
   Arsenate + Reduced thioredoxin -> Arsenite + H2O + Oxidized thioredoxin  (cytosol)

3. Cysteine transaminase irreversible (CYSTAi), EC 2.6.1.3
   L-Glutamate + Mercaptopyruvate -> 2-Oxoglutarate + L-Cysteine  (cytosol)

4. Cysteine lyase (nadph) (CYSLY3)
   L-Cysteine + H+ + Nicotinamide adenine dinucleotide phosphate - reduced -> L-Alanine + Hydrogen sulfide + Nicotinamide adenine dinucleotide phosphate  (cytosol)
   Genes: WP_052217676.1

5. Biomass reaction (Growth)
   0.000215957 10-Formyltetrahydrofolate + 0.497466 L-Alanine + 0.000215957 S-Adenosyl-L-methionine + 0.286451 L-Arginine + 0.233442 L-Asparagine + 0.233442 L-Aspartate + 52.4155 ATP + 0.00504062 Calcium + 0.00504062 Chloride + 0.000557809 Coenzyme A + 9.68419e-05 Co2+ + 0.129292 CTP + 0.000686609 Cu2+ + 0.0886878 L-Cysteine + 0.0253397 DATP + 0.0261638 DCTP + 0.0261638 DGTP + 0.0253397 DTTP + 0.000215957 Flavin adenine dinucleotide oxidized + 0.00650293 Fe2+ + 0.00756142 Fe3+ + 0.254849 L-Glutamine + 0.254849 L-Glutamate + 0.59329 Glycine + 0.208303 GTP + 47.0666 H2O + 0.0917461 L-Histidine + 0.281354 L-Isoleucine + 0.189029 Potassium + 0.436303 L-Leucine + 0.332324 L-Lysine + 0.148832 L-Methionine + 0.00840103 Magnesium + 0.000215957 5,10-Methylenetetrahydrofolate + 0.000669178 Mn2+ + 9.68419e-05 Menaquinol 8 + 0.00177318 Nicotinamide adenine dinucleotide + 0.000432883 Nicotinamide adenine dinucleotide phosphate + 0.179414 L-Phenylalanine + 0.214074 L-Proline + 0.000215957 Pyridoxal 5'-phosphate + 0.000215957 Riboflavin + 0.208977 L-Serine + 0.004201 Sulfate + 0.000215957 5,6,7,8-Tetrahydrofolate + 0.000215957 Thiamine diphosphate + 0.245675 L-Threonine + 0.0550478 L-Tryptophan + 0.133541 L-Tyrosine + 0.0968419 Undecaprenyl-diphospho-N-acetylmuramoyl-(N-acetylglucosamine)-L-ala-D-glu-meso-2,6-diaminopimeloyl-D-ala-D-ala + 0.139553 UTP + 0.409798 L-Valine + 0.000330231 Zinc -> 52.2462 ADP + 52.2462 H+ + 52.242 Phosphate + 0.749462 Diphosphate  (cytosol)

6. SCYSSL (SCYSSL_1)
   2 Reduced glutathione + S-Sulfo-L-cysteine <-> L-Cysteine + Oxidized glutathione + H+ + Sulfite  (cytosol)

7. Glutaredoxin reductase (GRXR), EC 1.8.4.2
   Glutaredoxin (oxidized) + 2 Reduced glutathione -> Glutaredoxin (reduced) + Oxidized glutathione  (cytosol)
   Genes: WP_083436756.1

8. IMP cyclohydrolase (ICH), EC 3.5.4.10
   5-Formamido-1-(5-phospho-D-ribosyl)imidazole-4-carboxamide -> H2O + IMP  (cytosol)
   Genes: WP_052218451.1

9. Acetohydroxy acid isomeroreductase (KARA1i), EC 1.1.1.86
   (S)-2-Acetolactate + H+ + Nicotinamide adenine dinucleotide phosphate - reduced -> (R)-2,3-Dihydroxy-3-methylbutanoate + Nicotinamide adenine dinucleotide phosphate  (cytosol)
   Genes: WP_013119271.1

10. NADH peroxidase (NADHPO), EC 1.11.1.1
   H+ + Hydrogen peroxide + Nicotinamide adenine dinucleotide - reduced -> 2 H2O + Nicotinamide adenine dinucleotide  (cytosol)

11. Phosphoglycerate kinase (PGK_1)
   3-Phospho-D-glyceroyl phosphate + ADP <-> 3-Phospho-D-glycerate + ATP  (cytosol)
   Genes: WP_052217479.1

12. Phosphoglycerate mutase (PGM_1), EC 5.4.2.12
   3-Phospho-D-glycerate <-> D-Glycerate 2-phosphate  (cytosol)
   Genes: WP_052217478.1

13. Acetaldehyde:ferredoxin oxidoreductase (AOR_CL)
   Acetaldehyde + H2O + Ferredoxin (oxidized form 4:2) -> Acetate + 3 H+ + Ferredoxin (reduced form 4:2)  (cytosol)
   Genes: WP_083436764.1

14. Ferredoxin : nadp reductase (FRNDPR2r_1)
   H+ + Nicotinamide adenine dinucleotide - reduced + 2 Nicotinamide adenine dinucleotide phosphate + Ferredoxin (reduced form 4:2) -> Nicotinamide adenine dinucleotide + 2 Nicotinamide adenine dinucleotide phosphate - reduced + Ferredoxin (oxidized form 4:2)  (cytosol)
   Genes: WP_052216652.1

15. Oxygen Independent coproporphyrinogen-III oxidase (CPPPGOAN2_1)
   2 S-Adenosyl-L-methionine + Coproporphyrinogen III + 2 Nicotinamide adenine dinucleotide phosphate - reduced + 2 Ferredoxin (oxidized form 4:2) -> 2 CO2 + 2 5'-Deoxyadenosine + 2 H+ + 2 L-Methionine + 2 Nicotinamide adenine dinucleotide phosphate + Protoporphyrinogen IX + 2 Ferredoxin (reduced form 4:2)  (cytosol)
   Genes: WP_052218641.1

16. Nitrogenase (NIT1b_1)
   16 ATP + 16 H2O + 4 Ferredoxin (reduced form 4:2) + Nitrogen -> 16 ADP + 6 H+ + H2 + 2 Ammonium + 16 Phosphate + 4 Ferredoxin (oxidized form 4:2)  (cytosol)
   Genes: WP_013119578.1 and WP_013119581.1 and WP_052217600.1

Genes: WP_052218473.1, WP_083436764.1, WP_052218641.1, WP_052217676.1, WP_052216652.1, WP_083436756.1, WP_052218451.1, WP_013119271.1, WP_013119578.1, WP_013119581.1, WP_052217600.1, WP_052217479.1, WP_052217478.1